# Cell cycle organisation > DNA replication > telomere replication > telomere integrity maintenance complex > component TEN1

Organism: Brachypodium distachyon
Source: MapMan bin assignment (PLAZA 5.0)

Genes assigned to this bin (1):
- LOC104581721 (uncharacterized LOC104581721)

Identifier: 13.2.5.2.2
Parent bin: Cell cycle organisation > DNA replication > telomere replication > telomere integrity maintenance complex
